One subsystem of EMBL GEMs Bacillus marisflavi JCM 11544, a genome-scale metabolic model of Bacillus marisflavi JCM 11544: 9 reactions and 9 genes.
The model file names no subsystems; reactions are grouped by the subsystem or pathway that their identifiers have in BiGG, VMH, KEGG or MetaCyc, so a group may be only a fragment of its pathway.

- 2-Dehydro-3-deoxy-D-gluconate 6-phosphate -> Glyceraldehyde 3-phosphate + Pyruvate in the cytosol. 2-dehydro-3-deoxy-phosphogluconate aldolase (EC 4.1.2.55), encoded by WP_053427798.1 or WP_053427910.1.
- Glyceraldehyde 3-phosphate + Sedoheptulose 7-phosphate <-> D-Erythrose 4-phosphate + D-Fructose 6-phosphate in the cytosol. Transaldolase (EC 2.2.1.2), encoded by WP_053429663.1.
- D-Erythrose 4-phosphate + D-Xylulose 5-phosphate <-> D-Fructose 6-phosphate + Glyceraldehyde 3-phosphate in the cytosol. Transketolase (EC 2.2.1.1), encoded by WP_053427193.1.
- Alpha-D-Ribose 5-phosphate + D-Xylulose 5-phosphate <-> Glyceraldehyde 3-phosphate + Sedoheptulose 7-phosphate in the cytosol. Transketolase (EC 2.2.1.1), encoded by WP_053427193.1.
- D-Glucose 6-phosphate + NADP+ <-> 6-phospho-D-glucono-1,5-lactone + H+ + NADPH in the cytosol. Glucose 6-phosphate dehydrogenase (EC 1.1.1.49), encoded by WP_053426655.1.
- D-Glucose 6-phosphate <-> Beta D glucose 6 phosphate in the cytosol. Glucose 6 phosphate isomerase (EC 5.3.1.9), encoded by WP_053429350.1.
- 6-Phospho-D-gluconate + NADP+ -> CO2 + NADPH + D-Ribulose 5-phosphate in the cytosol. Phosphogluconate dehydrogenase (EC 1.1.1.44), encoded by WP_053427507.1.
- D-Ribulose 5-phosphate <-> D-Xylulose 5-phosphate in the cytosol. Ribulose 5-phosphate 3-epimerase (EC 5.1.3.1), encoded by WP_053427332.1.
- Alpha-D-Ribose 5-phosphate <-> D-Ribulose 5-phosphate in the cytosol. Ribose-5-phosphate isomerase (EC 5.3.1.6), encoded by WP_048004860.1.

Subsystem: Pentose phosphate pathway